DTTP biosynthesis in Pycnonotus jocosus

Class: Pyrimidine metabolism. Proteins placed by automatic annotation (unreviewed entries).

Member: thymidylate synthase (EC 2.1.1.45). Genes: Tyms (PYCJOC_R09689, A0A7L2NG91)
  dUMP + (6R)-5,10-methylene-5,6,7,8-tetrahydrofolate = 7,8-dihydrofolate + dTMP [RHEA:12104]
